A KEGG organism pathway
Organism: Klebsiella huaxiensis (Prokaryotes > Bacteria > Enterobacteria > Klebsiella)
Genes are placed on KEGG's reference pathway by orthology. The organism may not use every step.

Reactions
  D-Glucose 1-phosphate => dTDP-glucose. dTTP + D-Glucose 1-phosphate <=> Diphosphate + dTDP-glucose (R02328, EC 2.7.7.24). Catalysed by glucose-1-phosphate thymidylyltransferase: rfbA (DA718_28405).
  dTDP-glucose => dTDP-4-oxo-6-deoxy-D-glucose. dTDP-glucose <=> dTDP-4-oxo-6-deoxy-D-glucose + H2O (R06513, EC 4.2.1.46). Catalysed by dTDP-glucose 4,6-dehydratase: rffG (DA718_28410).

The pathway described above: Acarbose and validamycin biosynthesis - Klebsiella huaxiensis
KEGG pathway klw00525
Class: Metabolism > Biosynthesis of other secondary metabolites
